Stard7
Organism: Mus musculus (translated from human by orthology)
Identifier: Q8R1R3
Protein name: StAR-related lipid transfer protein 7, mitochondrial

Regulation collected from pathway and interaction resources:
1. Ctnnb1 (Catenin beta-1) induces transcription of Stard7 [Pavlidis2021, TFactS, TRRUST; PMID 17273793, 19679347, 21622533]
2. Tcf7l2 induces transcription of Stard7 [Pavlidis2021, TRRUST, DoRothEA confidence D; PMID 19679347, 21622533]
3. Ar (Androgen receptor) regulates transcription of Stard7 [HTRIdb; PMID 20610535]
4. Myc (Myc proto-oncogene protein) regulates transcription of Stard7 [HTRIdb; PMID 18414489]
5. Nr5a1 (Steroidogenic factor 1) induces transcription of Stard7 [ExTRI, TRRUST, DoRothEA confidence D; PMID 21622533]